UMP biosynthesis via de novo pathway in Propionibacterium ruminifibrarum

Class: Pyrimidine metabolism. Proteins placed by automatic annotation (unreviewed entries).

Sub-pathway: (S)-dihydroorotate from bicarbonate
Step 1 of 3: carbamoyl-phosphate synthase (glutamine-hydrolyzing) (EC 6.3.5.5); glutaminase (EC 3.5.1.2). Genes: carA (PROPJV5_0088, A0A375HZB0)
  hydrogencarbonate + L-glutamine + 2 ATP + H2O = carbamoyl phosphate + L-glutamate + 2 ADP + phosphate + 2 H(+) [RHEA:18633]
  L-glutamine + H2O = L-glutamate + NH4(+) [RHEA:15889]
Step 1 of 3: carbamoyl-phosphate synthase (glutamine-hydrolyzing) (EC 6.3.5.5); carbamoyl-phosphate synthase (ammonia) (EC 6.3.4.16). Genes: carB (PROPJV5_0089, A0A375I127)
  hydrogencarbonate + L-glutamine + 2 ATP + H2O = carbamoyl phosphate + L-glutamate + 2 ADP + phosphate + 2 H(+) [RHEA:18633]
  hydrogencarbonate + NH4(+) + 2 ATP = carbamoyl phosphate + 2 ADP + phosphate + 2 H(+) [RHEA:18029]
Step 2 of 3: aspartate carbamoyltransferase (EC 2.1.3.2). Genes: PROPJV5_1501 (A0A375I440)
  carbamoyl phosphate + L-aspartate = N-carbamoyl-L-aspartate + phosphate + H(+) [RHEA:20013]
Step 3 of 3: dihydroorotase (EC 3.5.2.3). Genes: pyrC (PROPJV5_0497, A0A375HY56)
  (S)-dihydroorotate + H2O = N-carbamoyl-L-aspartate + H(+) [RHEA:24296]

Sub-pathway: orotate from (S)-dihydroorotate (quinone route)
Step 1 of 1: dihydroorotate dehydrogenase (quinone) (EC 1.3.5.2). Genes: pyrD (PROPJV5_0090, A0A375HZ97)
  (S)-dihydroorotate + a quinone = orotate + a quinol [RHEA:30187]

Sub-pathway: UMP from orotate
Step 1 of 2: orotate phosphoribosyltransferase (EC 2.4.2.10). Genes: pyrE (PROPJV5_1160, A0A375I0B5)
  orotidine 5'-phosphate + diphosphate = orotate + 5-phospho-alpha-D-ribose 1-diphosphate [RHEA:10380]
Step 2 of 2: orotidine-5'-phosphate decarboxylase (EC 4.1.1.23). Genes: PROPJV5_0091 (A0A375I0I6)
  orotidine 5'-phosphate + H(+) = UMP + CO2 [RHEA:11596]

Not placed at a step:
Other members. Genes: PROPJV5_0667 (A0A375I231)
